hawkinsinuria pathway
Chinchilla lanigera, Rat Genome Database Pathway Ontology annotations

An autosomal dominant condition resulting from alterations in amino acid metabolism due to defects in the 4-hydroxyphenylpyruvate dioxygenase (HPD) gene.

Identifier: PW:0002380
Synonyms: hawkinsinuria disease pathway
Parent terms: is a inborn error of amino acid metabolism pathway
Evidence codes: ISO sequence orthology

Genes annotated directly: ISO from SMPDB (17):
- Aldh3a1 (aldehyde dehydrogenase 3 family member A1)
- Aoc1 (amine oxidase copper containing 1)
- Comt (catechol-O-methyltransferase)
- Dbh (dopamine beta-hydroxylase)
- Dct (dopachrome tautomerase)
- Ddc (dopa decarboxylase)
- Fah (fumarylacetoacetate hydrolase)
- Got1 (glutamic-oxaloacetic transaminase 1)
- Gstz1 (glutathione S-transferase zeta 1)
- Haao (3-hydroxyanthranilate 3,4-dioxygenase)
- Hgd (homogentisate 1,2-dioxygenase)
- Hpd (4-hydroxyphenylpyruvate dioxygenase)
- Maoa (amine oxidase [flavin-containing] A)
- Mif (macrophage migration inhibitory factor)
- Pnmt (phenylethanolamine N-methyltransferase)
- Tat (tyrosine aminotransferase)
- Tyr (tyrosinase)
